Isopentenyl diphosphate biosynthesis via DXP pathway in Roseivivax isoporae LMG 25204

Class: Isoprenoid biosynthesis. Proteins placed by automatic annotation (unreviewed entries).

Sub-pathway: isopentenyl diphosphate from 1-deoxy-D-xylulose 5-phosphate
Step 1 of 6: 1-deoxy-D-xylulose-5-phosphate reductoisomerase (EC 1.1.1.267). Genes: dxr (RISW2_08025, X7FFD9)
  2-C-methyl-D-erythritol 4-phosphate + NADP(+) = 1-deoxy-D-xylulose 5-phosphate + NADPH + H(+) [RHEA:13717]
Step 2 of 6: 2-C-methyl-D-erythritol 4-phosphate cytidylyltransferase (EC 2.7.7.60). Genes: ispD (RISW2_14855, X7F2X7)
  2-C-methyl-D-erythritol 4-phosphate + CTP + H(+) = 4-CDP-2-C-methyl-D-erythritol + diphosphate [RHEA:13429]
Step 3 of 6: 4-(cytidine 5'-diphospho)-2-C-methyl-D-erythritol kinase (EC 2.7.1.148). Genes: ispE (RISW2_12730, X7FER2)
  4-CDP-2-C-methyl-D-erythritol + ATP = 4-CDP-2-C-methyl-D-erythritol 2-phosphate + ADP + H(+) [RHEA:18437]
Step 4 of 6: 2-C-methyl-D-erythritol 2,4-cyclodiphosphate synthase (EC 4.6.1.12). Genes: ispF (RISW2_14860, X7F3F3)
  4-CDP-2-C-methyl-D-erythritol 2-phosphate = 2-C-methyl-D-erythritol 2,4-cyclic diphosphate + CMP [RHEA:23864]
Step 5 of 6: (E)-4-hydroxy-3-methylbut-2-enyl-diphosphate synthase (flavodoxin) (EC 1.17.7.3). Genes: ispG (RISW2_02760, X7FAI6)
  (2E)-4-hydroxy-3-methylbut-2-enyl diphosphate + oxidized [flavodoxin] + H2O + 2 H(+) = 2-C-methyl-D-erythritol 2,4-cyclic diphosphate + reduced [flavodoxin] [RHEA:43604]
Step 6 of 6: 4-hydroxy-3-methylbut-2-enyl diphosphate reductase (EC 1.17.7.4). Genes: ispH (RISW2_17375, X7F4A5)
  isopentenyl diphosphate + 2 oxidized [2Fe-2S]-[ferredoxin] + H2O = (2E)-4-hydroxy-3-methylbut-2-enyl diphosphate + 2 reduced [2Fe-2S]-[ferredoxin] + 2 H(+) [RHEA:24488]
  dimethylallyl diphosphate + 2 oxidized [2Fe-2S]-[ferredoxin] + H2O = (2E)-4-hydroxy-3-methylbut-2-enyl diphosphate + 2 reduced [2Fe-2S]-[ferredoxin] + 2 H(+) [RHEA:24825]
